Organism: Streptomyces luteolifulvus. Proteins placed by automatic annotation (unreviewed entries).

Sub-pathway: 4-amino-2-methyl-5-diphosphomethylpyrimidine from 5-amino-1-(5-phospho-D-ribosyl)imidazole
Step 2 of 3: hydroxymethylpyrimidine kinase (EC 2.7.1.49); phosphooxymethylpyrimidine kinase (EC 2.7.4.7). Genes: thiD (F7R91_24780, A0A6H9UUZ2)
  4-amino-5-hydroxymethyl-2-methylpyrimidine + ATP = 4-amino-2-methyl-5-(phosphooxymethyl)pyrimidine + ADP + H(+) [RHEA:23096]
  4-amino-2-methyl-5-(phosphooxymethyl)pyrimidine + ATP = 4-amino-2-methyl-5-(diphosphooxymethyl)pyrimidine + ADP [RHEA:19893]

Sub-pathway: thiamine phosphate from 4-amino-2-methyl-5-diphosphomethylpyrimidine and 4-methyl-5-(2-phosphoethyl)-thiazole
Step 1 of 1: thiamine phosphate synthase (EC 2.5.1.3). Genes: thiE (F7R91_17790, A0A6H9UZB4)
  4-methyl-5-(2-phosphooxyethyl)-thiazole + 4-amino-2-methyl-5-(diphosphooxymethyl)pyrimidine + H(+) = thiamine phosphate + diphosphate [RHEA:22328]
  2-[(2R,5Z)-2-carboxy-4-methylthiazol-5(2H)-ylidene]ethyl phosphate + 4-amino-2-methyl-5-(diphosphooxymethyl)pyrimidine + 2 H(+) = thiamine phosphate + CO2 + diphosphate [RHEA:47844]
  2-(2-carboxy-4-methylthiazol-5-yl)ethyl phosphate + 4-amino-2-methyl-5-(diphosphooxymethyl)pyrimidine + 2 H(+) = thiamine phosphate + CO2 + diphosphate [RHEA:47848]

Sub-pathway: thiamine diphosphate from thiamine phosphate
Step 1 of 1: thiamine-phosphate kinase (EC 2.7.4.16). Genes: thiL (F7R91_24775, A0A6H9UX72)
  thiamine phosphate + ATP = thiamine diphosphate + ADP [RHEA:15913]

Not placed at a step:
Member: glycine oxidase (EC 1.4.3.19). Genes: thiO (F7R91_17770, A0A6H9UXX3)
  glycine + O2 + H2O = glyoxylate + H2O2 + NH4(+) [RHEA:11532]
Member: phosphomethylpyrimidine synthase (EC 4.1.99.17). Genes: thiC (F7R91_05990, A0A6H9V3G6)
  5-amino-1-(5-phospho-beta-D-ribosyl)imidazole + S-adenosyl-L-methionine = 4-amino-2-methyl-5-(phosphooxymethyl)pyrimidine + CO + 5'-deoxyadenosine + formate + L-methionine + 3 H(+) [RHEA:24840]
Member: thiazole synthase (EC 2.8.1.10). Genes: thiG (F7R91_17760, A0A6H9UYZ7)
  [ThiS sulfur-carrier protein]-C-terminal-Gly-aminoethanethioate + 2-iminoacetate + 1-deoxy-D-xylulose 5-phosphate = [ThiS sulfur-carrier protein]-C-terminal Gly-Gly + 2-[(2R,5Z)-2-carboxy-4-methylthiazol-5(2H)-ylidene]ethyl phosphate + 2 H2O + H(+) [RHEA:26297]

Pathway: thiamine diphosphate biosynthesis (cofactor biosynthesis) in Streptomyces luteolifulvus.
